Viral life cycle - HIV-1 - Acidothermus cellulolyticus
KEGG pathway ace03250
Organism: Acidothermus cellulolyticus (Prokaryotes > Bacteria > Actinomycetota > Acidothermus)
The steps and any description are KEGG's general ones. This genome's genes are matched to them by orthology.
Class: Genetic Information Processing > Information processing in viruses

Genes:
- Acel_0012: Peptidylprolyl isomerase [K03767; EC 5.2.1.8]
